Lipoprotein biosynthesis (signal peptide cleavage) in Alistipes dispar

Class: Protein modification. Proteins placed by automatic annotation (unreviewed entries).

Other members. Genes: lspA (A5CPEGH6_15630, A0A4Y1X1L6)
